Valine, leucine and isoleucine degradation in Lysobacter concretionis Ko07 DSM 16239
Subsystem of EMBL GEMs Lysobacter concretionis Ko07 DSM 16239, a genome-scale metabolic model of Lysobacter concretionis Ko07 DSM 16239. It holds 4 reactions and 2 genes.
The model file names no subsystems; reactions are grouped by the subsystem or pathway that their identifiers have in BiGG, VMH, KEGG or MetaCyc, so a group may be only a fragment of its pathway.

1. 3-hydroxyacyl-CoA dehydratase (3-hydroxyisobutyryl-CoA) (mitochondria), EC 4.2.1.17
   H2O + 2-Methylprop-2-enoyl-CoA => (S)-3-Hydroxyisobutyryl-CoA  (cytosol)

2. 2 Methylprop 2 enoyl CoA  2 Methylbut 2 enoyl CoA, EC 4.2.1.17
   H2O + Trans-2-Methylbut-2-enoyl-CoA <=> (S)-3-Hydroxy-2-methylbutyryl-CoA  (cytosol)

3. 3 hydroxyacyl CoA dehydrogenase  2 Methylacetoacetyl CoA, EC 1.1.1.35
   NAD+ + (S)-3-Hydroxy-2-methylbutyryl-CoA <=> H+ + NADH + 2-Methyl-3-acetoacetyl-CoA  (cytosol)
   Genes: WP_036193741.1

4. 2-Methylacetyl-CoA thiolase, EC 2.3.1.9
   CoA + 2-Methyl-3-acetoacetyl-CoA => Acetyl-CoA + Propanoyl-CoA  (cytosol)
   Genes: WP_036193742.1

Genes: WP_036193741.1, WP_036193742.1